Organism: Triticum aestivum
Source: MapMan bin assignment (PLAZA 5.0)

Genes assigned to this bin (3):
- LOC123085689 (adenylosuccinate lyase)
- LOC123097653 (adenylosuccinate lyase)
- LOC123092316 (adenylosuccinate lyase)

MapMan bin: Nucleotide metabolism > purines > ribonucleotide (RN) anabolism > adenylosuccinate lyase
Identifier: 6.1.1.8
Parent bin: Nucleotide metabolism > purines > ribonucleotide (RN) anabolism
